EMBL GEMs Runella zeae DSM 19591: Valine, leucine and isoleucine degradation
Organism: Runella zeae DSM 19591
5 reactions and 2 genes.
The model file names no subsystems; reactions are grouped by the subsystem or pathway that their identifiers have in BiGG, VMH, KEGG or MetaCyc, so a group may be only a fragment of its pathway.

- H2O + 2-Methylprop-2-enoyl-CoA -> (S)-3-Hydroxyisobutyryl-CoA in the cytosol. 3-hydroxyacyl-CoA dehydratase (3-hydroxyisobutyryl-CoA) (mitochondria) (EC 4.2.1.17), no gene assigned.
- H2O + Trans-2-Methylbut-2-enoyl-CoA <-> (S)-3-Hydroxy-2-methylbutyryl-CoA in the cytosol. 2 Methylprop 2 enoyl CoA  2 Methylbut 2 enoyl CoA (EC 4.2.1.17), no gene assigned.
- NAD+ + (S)-3-Hydroxy-2-methylbutyryl-CoA <-> H+ + NADH + 2-Methyl-3-acetoacetyl-CoA in the cytosol. 3 hydroxyacyl CoA dehydrogenase  2 Methylacetoacetyl CoA (EC 1.1.1.35), encoded by WP_028664311.1.
- CoA + 2-Methyl-3-acetoacetyl-CoA -> Acetyl-CoA + Propanoyl-CoA in the cytosol. 2-Methylacetyl-CoA thiolase (EC 2.3.1.9), encoded by WP_028664651.1.
- (S)-3-Methyl-2-oxopentanoate + CoA + NAD+ -> CO2 + NADH + 2-Methylbutanoyl-CoA in the cytosol. 2-oxoisovalerate dehydrogenase (acylating; 3-methyl-2-oxopentanoate) (EC 1.2.1.25), no gene assigned.